methylerythritol phosphate pathway II

Organism: Panicum hallii
Source: PhalliiCyc enzyme list, placed on PMN pathways by enzyme name (computationally predicted pathway/genome database)

Identifier: PWY-7560
Synonyms: nonmevalonate isopentenyl diphosphate biosynthesis; methylerythritol phosphate degradation; MEP degradation; deoxyxylulose phosphate pathway; DOXP pathway; Rohmer pathway; isopentenyl diphosphate biosynthesis -- mevalonate-independent; nonmevalonate isoprenoid pathway; MEP pathway
Pathway class: Methylerythritol Phosphate Pathways
Linked pathways: pyruvate -> Glycolysis; D-glyceraldehyde 3-phosphate -> Glycolysis; 3-methylbut-3-en-1-yl diphosphate -> geranyl diphosphate biosynthesis -> Polyprenyl Biosynthesis
Evidence in the reference record: computational

Summary (from the reference record of this pathway):
General Background The biosynthesis of isopentenyl diphosphate (IPP) can occur via two distinct routes: the mevalonate pathway I (MVA pathway) and the methylerythritol phosphate pathway I (MEP pathway, this pathway) [PMID 11078528]. In the former, IPP is synthesized from the condensation of three acetyl-CoA molecules; in the MEP pathway IPP is synthesized via the condensation of pyruvate and D-glyceraldehyde 3-phosphate. For many years, the MVA pathway was considered to be the sole source of IPP in all living organisms. However, several inconsistencies led to the discovery of the MEP pathway in bacteria and plants. In plants the MVA pathway is located in the cytosol whilst the MEP pathway is found in plastids. The MEP pathway is present in most eubacteria, unicellular green algae, the chloroplasts of phototrophic organisms and some unicellular eukaryotes related to photosynthetic phyla, such as the Plasmodium parasites [PMID 15473867]. About This Pathway Isopentenyl diphosphate (IPP) and its isomer dimethylallyl diphosphate (DMAPP) are the fundamental units in isoprenoid biosynthesis. Both are produced from D-glyceraldehyde 3-phosphate and pyruvate via this pathway. D-glyceraldehyde-3-phosphate and pyruvate are initially combined to yield 1-deoxy-D-xylulose 5-phosphate (DOXP). DOXP is then rearranged and reduced to generate the pathway's namesake compound, 2-C-methyl-D-erythritol 4-phosphate (MEP). Interestingly, two rather different enzymes, that share no sequence homology, are able to catalyze this reaction - the DXR enzymes, and the DRL (DXR-like) enzymes [PMID 20660776]. In the third reaction MEP is converted into 4-(cytidine 5'-diphospho)-2-C-methyl-D-erythritol, which is subsequently phosphorylated at the 2 position hydroxy group, yielding 2-phospho-4-(cytidine 5'-diphospho)-2-C-methyl-D-erythritol. This product is then converted into 2-C-methyl-D-erythritol-2,4-cyclodiphosphate. Subsequently, it is reduced to generate 1-hydroxy-2-methyl-2-(E)-butenyl 4-diphosphate [PMID 12198182]. This diphosphate compound is converted by a single enzyme into a 5-6:1 ratio of IPP and DMAPP in the final step. In Escherichia coli this ratio is subsequently adjusted to 3:7 by isopentenyl diphosphate isomerase. IPP and DMAPP serve as the basic building blocks of polyisoprenoid biosynthesis. The difference between this pathway variant and the bacterial variant described in methylerythritol phosphate pathway I is the conversion of 1-hydroxy-2-methyl-2-(E)-butenyl 4-diphosphate to 2-C-methyl-D-erythritol-2,4-cyclodiphosphate. In this variant, that enzyme utilizes ferredoxin as the electron donor (EC 1.17.7.1, (E)-4-hydroxy-3-methylbut-2-enyl-diphosphate synthase (ferredoxin)), while in the other variant the enzyme utilizes flavodoxin (EC-1.17.7.b). This pathway, which is not present in humans, is involved in production of phosphate-containing antigens recognized by γ-δ T lymphocytes [PMID 11675382].

Reactions in order:
1. H+ + pyruvate + D-glyceraldehyde 3-phosphate => 1-deoxy-D-xylulose 5-phosphate + CO2 (EC 2.2.1.7; DXS-RXN)
   enzyme: 1-deoxy-D-xylulose-5-phosphate synthase, encoded by Pahal.4G330900, Pahal.2G061000, Pahal.3G282300
2. 1-deoxy-D-xylulose 5-phosphate + NADPH + H+ => 2-C-methyl-D-erythritol 4-phosphate + NADP+ (EC 1.1.1.267; DXPREDISOM-RXN)
   enzyme: 1-deoxy-D-xylulose 5-phosphate reductoisomerase, encoded by Pahal.2G061000, Pahal.5G442600, Pahal.6G211200
3. H+ + 2-C-methyl-D-erythritol 4-phosphate + CTP => 4-(cytidine 5'-diphospho)-2-C-methyl-D-erythritol + diphosphate (EC 2.7.7.60; 2.7.7.60-RXN)
   enzyme: 2-C-methyl-D-erythritol 4-phosphate cytidylyltransferase, encoded by Pahal.5G064200
4. 4-(cytidine 5'-diphospho)-2-C-methyl-D-erythritol + ATP => H+ + 2-phospho-4-(cytidine 5'-diphospho)-2-C-methyl-D-erythritol + ADP (EC 2.7.1.148; 2.7.1.148-RXN)
   enzyme: 4-(cytidine 5'-diphospho)-2-C-methyl-D-erythritol kinase, encoded by Pahal.5G122500
5. 2-phospho-4-(cytidine 5'-diphospho)-2-C-methyl-D-erythritol => 2-C-methyl-D-erythritol-2,4-cyclodiphosphate + CMP (EC 4.6.1.12; RXN0-302)
   enzyme: 2-C-methyl-D-erythritol 2,4-cyclodiphosphate synthase, encoded by Pahal.1G347800
6. 2-C-methyl-D-erythritol-2,4-cyclodiphosphate + 2 reduced ferredoxin [iron-sulfur] cluster + H+ => (E)-4-hydroxy-3-methylbut-2-en-1-yl diphosphate + 2 oxidized ferredoxin [iron-sulfur] cluster + H2O (EC 1.17.7.1; RXN0-882)
   enzyme: 4-hydroxy-3-methylbut-2-en-1-yl diphosphate synthase, encoded by Pahal.1G296900
7. (E)-4-hydroxy-3-methylbut-2-en-1-yl diphosphate + 2 reduced ferredoxin [iron-sulfur] cluster + 2 H+ => 3-methylbut-3-en-1-yl diphosphate + 2 oxidized ferredoxin [iron-sulfur] cluster + H2O (EC 1.17.7.4; ISPH2-RXN)
   enzyme: isopentenyl-diphosphate:NAD(P)+ oxidoreductase, encoded by Pahal.9G101000, Pahal.9G101100
8. 3-methylbut-3-en-1-yl diphosphate <=> prenyl diphosphate (EC 5.3.3.2; IPPISOM-RXN)
   enzyme: isopentenyl-diphosphate Delta-isomerase, encoded by Pahal.1G428400, Pahal.3G279300, Pahal.2G401000, Pahal.2G401100
9. (E)-4-hydroxy-3-methylbut-2-en-1-yl diphosphate + 2 reduced ferredoxin [iron-sulfur] cluster + 2 H+ => prenyl diphosphate + 2 oxidized ferredoxin [iron-sulfur] cluster + H2O (EC 1.17.7.4; RXN0-884)
   enzyme: dimethylallyl-diphosphate:NAD(P)+ oxidoreductase, encoded by Pahal.9G101000, Pahal.9G101100
   follows step 6

Genes (15): Pahal.4G330900, Pahal.2G061000, Pahal.3G282300, Pahal.5G442600, Pahal.6G211200, Pahal.5G064200, Pahal.5G122500, Pahal.1G347800, Pahal.1G296900, Pahal.9G101000, Pahal.9G101100, Pahal.1G428400, Pahal.3G279300, Pahal.2G401000, Pahal.2G401100
